A KEGG organism pathway
Organism: Spirosoma linguale (Prokaryotes > Bacteria > Bacteroidota > Spirosoma)
Projected from a reference pathway through KEGG orthologs, so not all of it need apply to this organism.

## Interactions and regulation (reference wiring, genes placed by orthology)
- Lipopolysaccharide is linked to the complex of Slin_2463 [wzt]/Slin_2571 [wzt] + Slin_2464 [wzm]/Slin_2570 [wzm] (relation type not given).
- Molybdate is linked to the complex of Slin_4947 [modF] + Slin_2342 [modC] + Slin_2343 [modB] + Slin_2344 [modA] (relation type not given).
- Lipoprotein is linked to the complex of Slin_0982 [lolD]/Slin_1838 [lolD] + Slin_0999 [lolC_E_F]/Slin_1839 [lolC_E_F]/Slin_2865 [lolC_E_F] (relation type not given).
- Lipopolysaccharide is linked to the complex of Slin_1196 [lptB] + Slin_2956 [lptG] + Slin_1984 [lptF] (relation type not given).
- Heme is linked to the complex of Slin_1448 [ccmB] + Slin_1447 [ccmC]/Slin_3840 [ccmC] (relation type not given).
- Betaine/Choline/L-Proline is linked to the complex of Slin_0316 [opuA] + Slin_0317 [opuC] (relation type not given).
- Phospholipid is linked to the complex of Slin_1811 [mlaF]/Slin_5159 [mlaF] + Slin_1812 [mlaE]/Slin_5158 [mlaE] + Slin_1810 [mlaD]/Slin_4901 [mlaD] (relation type not given).
- myo-Inositol is linked to the complex of Slin_1049 [inositol transport system ATP-binding protein] + Slin_1048 [inositol transport system permease protein] + Slin_1047 [inositol transport system substrate-binding protein] (relation type not given).

## Genes
- Slin_2344: molybdenum ABC transporter, periplasmic molybdate-binding protein [K02020]
- Slin_2343: molybdate ABC transporter, inner membrane subunit [K02018]
- Slin_2342: ABC transporter related protein [K02017; EC 7.3.2.5]
- Slin_4947: ABC transporter related protein [K05776]
- Slin_0317: binding-protein-dependent transport systems inner membrane component [K05845, K05846]
- Slin_0316: ABC transporter related protein [K05847; EC 7.6.2.9]
- Slin_1810: Mammalian cell entry related domain protein [K02067]
- Slin_4901: Mammalian cell entry related domain protein [K02067]
- Slin_1812: protein of unknown function DUF140 [K02066]
- Slin_5158: protein of unknown function DUF140 [K02066]
- Slin_1811: ABC transporter related protein [K02065]
- Slin_5159: ABC transporter related protein [K02065]
- Slin_1047: periplasmic binding protein/LacI transcriptional regulator [K17213]
- Slin_1048: inner-membrane translocator [K17214]
- Slin_1049: ABC transporter related protein [K17215]
- Slin_2464: ABC-2 type transporter [K09690]
- Slin_2570: ABC-2 type transporter [K09690]
- Slin_2463: ABC transporter related protein [K09691; EC 7.5.2.14]
- Slin_2571: ABC transporter related protein [K09691; EC 7.5.2.14]
- Slin_2201: hypothetical protein [K20461]
- Slin_2202: ABC transporter related protein [K20459]
- Slin_0999: protein of unknown function DUF214 [K09808]
- Slin_1839: protein of unknown function DUF214 [K09808]
- Slin_2865: protein of unknown function DUF214 [K09808]
- Slin_0982: ABC transporter related protein [K09810; EC 7.6.2.-]
- Slin_1838: ABC transporter related protein [K09810; EC 7.6.2.-]
- Slin_1447: cytochrome c assembly protein [K02195]
- Slin_3840: cytochrome c assembly protein [K02195]
- Slin_1448: cytochrome c-type biogenesis protein CcmB [K02194]
- Slin_1984: permease YjgP/YjgQ family protein [K07091]
- Slin_2956: permease YjgP/YjgQ family protein [K11720]
- Slin_1196: ABC transporter related protein [K06861; EC 7.5.2.5]
- Slin_0786: protein of unknown function DUF214 [K09811]
- Slin_3028: ABC transporter related protein [K09812]
- Slin_6513: ABC transporter related protein [K11085; EC 7.5.2.6]
- Slin_6331: ABC transporter related protein [K18889]
- Slin_1469: ABC transporter related protein [K18890]

The pathway described above: ABC transporters - Spirosoma linguale
KEGG pathway sli02010
Class: Environmental Information Processing > Membrane transport

The ATP-binding cassette (ABC) transporters form one of the largest known protein families, and are widespread in bacteria, archaea, and eukaryotes. They couple ATP hydrolysis to active transport of a wide variety of substrates such as ions, sugars, lipids, sterols, peptides, proteins, and drugs. The structure of a prokaryotic ABC transporter usually consists of three components; typically two integral membrane proteins each having six transmembrane segments, two peripheral proteins that bind and hydrolyze ATP, and a periplasmic (or lipoprotein) substrate-binding protein. Many of the genes for the three components form operons as in fact observed in many bacterial and archaeal genomes. On the other hand, in a typical eukaryotic ABC transporter, the membrane spanning protein and the ATP-binding protein are fused, forming a multi-domain protein with the membrane-spanning domain (MSD) and the nucleotide-binding domain (NBD).
